Secondary Metabolites: Ubiquinol Biosynthesis (SMP0464881)

Organism: Escherichia coli ED1a
Category: Metabolite Pathway / Metabolic

Description
The biosynthesis of ubiquinol starts the interaction of 4-hydroxybenzoic acid interacting with an octaprenyl diphosphate. The former compound comes from the chorismate interacting with a chorismate lyase resulting in the release of a pyruvic acid and a 4-hydroxybenzoic acid. On the other hand, the latter compound, octaprenyl diphosphate is the result of a farnesyl pyrophosphate interacting with an isopentenyl pyrophosphate through an octaprenyl diphosphate synthase resulting in the release of a pyrophosphate and an octaprenyl diphosphate. The 4-hydroxybenzoic acid interacts with octaprenyl diphosphate through a 4-hydroxybenzoate octaprenyltransferase resulting in the release of a pyrophosphate and a 3-octaprenyl-4-hydroxybenzoate. The latter compound then interacts with a hydrogen ion through a 3-octaprenyl-4-hydroxybenzoate carboxy-lyase resulting in the release of a carbon dioxide and a 2-octaprenylphenol. The latter compound interacts with an oxygen molecule and a hydrogen ion through a NADPH driven 2-octaprenylphenol hydroxylase resulting in a NADP, a water molecule and a 2-octaprenyl-6-hydroxyphenol. The 2-octaprenyl-6-hydroxyphenol interacts with an S-adenosylmethionine through a bifunctional 3-demethylubiquinone-8 3-O-methyltransferase and 2-octaprenyl-6-hydroxyphenol methylase resulting in the release of a hydrogen ion, an s-adenosylhomocysteine and a 2-methoxy-6-(all-trans-octaprenyl)phenol. The latter compound then interacts with an oxygen molecule and a hydrogen ion through a NADPH driven 2-octaprenyl-6-methoxyphenol hydroxylase resulting in a NADP, a water molecule and a 2-methoxy-6-all trans-octaprenyl-2-methoxy-1,4-benzoquinol. The latter compound interacts with a S-adenosylmethionine through a bifunctional 2-octaprenyl-6-methoxy-1,4-benzoquinone methylase and S-adenosylmethionine:2-DMK methyltransferase resulting in a s-adenosylhomocysteine, a hydrogen ion and a 6-methoxy-3-methyl-2-all-trans-octaprenyl-1,4-benzoquinol. The 6-methoxy-3-methyl-2-all-trans-octaprenyl-1,4-benzoquinol. interacts with a reduced acceptor, an oxygen molecule through a 2-octaprenyl-3-methyl-6-methoxy-1,4-benzoquinone hydroxylase resulting in the release of a water molecule, an oxidized electron acceptor and a 3-demethylubiquinol-8. The latter compound then interacts with a S-adenosylmethionine through a bifunctional 3-demethylubiquinone-8 3-O-methyltransferase and 2-octaprenyl-6-hydroxyphenol methylase resulting in a hydrogen ion, a S-adenosylhomocysteine and a ubiquinol 8.

Proteins
Chorismate--pyruvate lyase; 4-hydroxybenzoate octaprenyltransferase; 3-octaprenyl-4-hydroxybenzoate carboxy-lyase; 2-octaprenylphenol hydroxylase; 3-demethylubiquinone-9 3-methyltransferase; 2-octaprenyl-6-methoxyphenol hydroxylase; Ubiquinone/menaquinone biosynthesis methyltransferase ubiE; 2-octaprenyl-3-methyl-6-methoxy-1,4-benzoquinol hydroxylase; Octaprenyl-diphosphate synthase

Genes in the diagram
ubiC, ubiA, ubiD, ubiI, ubiG, ubiH, ubiE, ubiF, ispB

Compounds and other labels in the diagram
2-methoxy-6-(all-trans-octaprenyl)phenol;  2-methoxy-6-all trans-octaprenyl-2-methoxy-1,4-benzoquinol; 2-Octaprenyl-6-hydroxyphenol; 2-Octaprenylphenol; 3-demethylubiquinol-8; 3-Octaprenyl-4-hydroxybenzoate; 3-octaprenyl-4-hydroxybenzoate carboxy-lyase; 4-Hydroxybenzoic acid; 6-Methoxy-3-methyl-2-all-trans-octaprenyl-1,4-benzoquinol; Carbon dioxide; Chorismate; Farnesyl pyrophosphate; Hydrogen Ion; Isopentenyl pyrophosphate; Magnesium; Manganese; NADP; NADPH; Octaprenyl diphosphate; oxidized electron acceptor; Oxygen; Phosphate; Pyrophosphate; Pyruvic acid; Reduced acceptor; S-Adenosylhomocysteine; S-Adenosylmethionine; Ubiquinol-8; Water

Reactions among these elements
1. Hydrogen Ion + NADPH + Oxygen + 2-methoxy-6-(all-trans-octaprenyl)phenol => Water + NADP +  2-methoxy-6-all trans-octaprenyl-2-methoxy-1,4-benzoquinol; catalyst: 2-octaprenyl-6-methoxyphenol hydroxylase
2. 4-Hydroxybenzoic acid + Octaprenyl diphosphate => Pyrophosphate + 3-Octaprenyl-4-hydroxybenzoate; catalyst: 4-hydroxybenzoate octaprenyltransferase
3. 3-Octaprenyl-4-hydroxybenzoate + Hydrogen Ion => Carbon dioxide + 2-Octaprenylphenol; catalyst: 3-octaprenyl-4-hydroxybenzoate carboxy-lyase
4. 2-Octaprenylphenol + Hydrogen Ion + NADPH + Oxygen => NADP + Water + 2-Octaprenyl-6-hydroxyphenol; catalyst: 2-octaprenylphenol hydroxylase

References
PMID 1644192, PMID 1644758, PMID 1512213, PMID 8409922, PMID 4552989, PMID 1584020, PMID 1379743, PMID 9278503, PMID 23709220, PMID 1339425, PMID 1479344, PMID 2834621, PMID 9205837